DUMP biosynthesis in Nesterenkonia xinjiangensis

Class: Pyrimidine metabolism. Proteins placed by automatic annotation (unreviewed entries).

Sub-pathway: dUMP from dCTP
Step 1 of 1: dCTP deaminase (dUMP-forming) (EC 3.5.4.30). Genes: dcd (HNR09_001861, A0A7Z0GLZ7)
  dCTP + 2 H2O = dUMP + NH4(+) + diphosphate [RHEA:19205]

Sub-pathway: dUMP from dCTP (dUTP route)
Step 2 of 2: dUTP diphosphatase (EC 3.6.1.23). Genes: dut (HNR09_003049, A0A7Z0KB65)
  dUTP + H2O = dUMP + diphosphate + H(+) [RHEA:10248]
